Organism: Thiospirillum jenense. Proteins placed by automatic annotation (unreviewed entries).

Sub-pathway: protoheme from protoporphyrin-IX
Step 1 of 1: protoporphyrin ferrochelatase (EC 4.98.1.1); coproporphyrin ferrochelatase (EC 4.99.1.9). Genes: hemH (HUK38_03540, A0A839H5Z8)
  heme b + 2 H(+) = protoporphyrin IX + Fe(2+) [RHEA:22584]
  Fe-coproporphyrin III + 2 H(+) = coproporphyrin III + Fe(2+) [RHEA:49572]

Pathway: protoheme biosynthesis (porphyrin-containing compound metabolism) in Thiospirillum jenense.
